Linear furanocoumarin biosynthesis

Organism: Olea europaea
Source: Plant Reactome R-OEU-1119353; GO: coumarin biosynthetic process (GO:0009805)

Inferred computationally, by protein orthology, from the curated rice pathway; names of forms and residue numbers follow that pathway's proteins.

Part of: Secondary metabolism

Steps:

Step 1: umbelliferone+dimethylallyl-PP->demethylsuberosin+diphosphate
Equation: umbelliferone + DMAPP → demethylsuberosin + PPi
Compartment: cytosol
Enzyme or catalyst: Prenyltransferase, prenyltransferase activity (EC 2.5.1)
Where:
  DMAPP = prenyl diphosphate
  Prenyltransferase = any of Homologues of prenyltransferase (LOC_OS08G29910.1), Homologues of TRAF-type zinc finger family protein (LOC_OS12G08070.1), Homologues of prenyltransferase (LOC_OS03G09060.1)
  Homologues of prenyltransferase (LOC_OS08G29910.1) = any of OE9A033961, OE9A038920
  Homologues of TRAF-type zinc finger family protein (LOC_OS12G08070.1) = any of OE9A116552, OE9A094624, OE9A121126, OE9A061794
  Homologues of prenyltransferase (LOC_OS03G09060.1) = any of OE9A109497, OE9A010980, OE9A068545

Genes (9): OE9A010980, OE9A033961, OE9A038920, OE9A061794, OE9A068545, OE9A094624, OE9A109497, OE9A116552, OE9A121126